Arginine biosynthesis - Halostagnicola larsenii
KEGG pathway hlr00220
Organism: Halostagnicola larsenii (Prokaryotes > Archaea > Methanobacteriota > Halostagnicola)
The steps and any description are KEGG's general ones. This genome's genes are matched to them by orthology.
Class: Metabolism > Amino acid metabolism

## Ornithine biosynthesis, mediated by LysW, glutamate => ornithine (module M00763, complete in this genome)
1. L-Glutamate => LysW-L-glutamate. L-Glutamate + alpha-Aminoadipate carrier protein LysW + ATP <=> LysW-L-glutamate + ADP + Orthophosphate (R10929, EC 6.3.2.60). Catalysed by glutamate---[amino group carrier protein] ligase: HALLA_05490.
2. LysW-L-glutamate => LysW-L-glutamyl 5-phosphate. LysW-L-glutamate + ATP <=> LysW-L-glutamyl 5-phosphate + ADP (R10930, EC 2.7.2.19). Catalysed by [amino group carrier protein]-L-2-aminoadipate/L-glutamate 6-kinase: HALLA_05500.
3. LysW-L-glutamyl 5-phosphate => LysW-L-glutamate 5-semialdehyde. LysW-L-glutamyl 5-phosphate + NADPH + H+ <=> LysW-L-glutamate 5-semialdehyde + NADP+ + Orthophosphate (R10931, EC 1.2.1.106). Catalysed by [amino group carrier protein]-6-phospho-L-2-aminoadipate/5-phospho-L-glutamate reductase: HALLA_05495.
4. LysW-L-glutamate 5-semialdehyde => LysW-L-ornithine. LysW-L-glutamate 5-semialdehyde + L-Glutamate <=> LysW-L-ornithine + 2-Oxoglutarate (R10932, EC 2.6.1.-). Catalysed by [amino-group carrier protein]-gamma-(L-lysyl/L-ornithyl)-L-glutamate aminotransferase: HALLA_05505.
5. LysW-L-ornithine => L-Ornithine. LysW-L-ornithine + H2O <=> L-Ornithine + alpha-Aminoadipate carrier protein LysW (R10933, EC 3.5.1.132). Catalysed by [amino group carrier protein]-lysine/ornithine hydrolase: HALLA_05510.

## Arginine biosynthesis, ornithine => arginine (module M00844, complete in this genome)
1. Carbamoyl phosphate + L-Ornithine => L-Citrulline. Carbamoyl phosphate + L-Ornithine <=> Orthophosphate + L-Citrulline (R01398, EC 2.1.3.3). Catalysed by ornithine carbamoyltransferase: HALLA_05515.
2. L-Citrulline + L-Aspartate => N-(L-Arginino)succinate. ATP + L-Citrulline + L-Aspartate <=> AMP + Diphosphate + N-(L-Arginino)succinate (R01954, EC 6.3.4.5). Catalysed by argininosuccinate synthase: HALLA_05475.
3. N-(L-Arginino)succinate => L-Arginine + Fumarate. N-(L-Arginino)succinate <=> Fumarate + L-Arginine (R01086, EC 4.3.2.1). Catalysed by argininosuccinate lyase: HALLA_05480.

## Ornithine-ammonia cycle (module M00978, partly present)
1. Ammonia => L-Glutamine. ATP + L-Glutamate + Ammonia <=> ADP + Orthophosphate + L-Glutamine (R00253, EC 6.3.1.2). Catalysed by glutamine synthetase: HALLA_16735.
2. L-Glutamine => Carbamoyl phosphate. 2 ATP + L-Glutamine + HCO3- + H2O <=> 2 ADP + Orthophosphate + L-Glutamate + Carbamoyl phosphate (R00575, EC 6.3.5.5). Catalysed by carbamoyl-phosphate synthase large subunit: HALLA_16280; carbamoyl-phosphate synthase small subunit: HALLA_08485.
3. Carbamoyl phosphate => L-Citrulline. Reaction R01398 (HALLA_05515), as in step 1 of module M00844.
4. L-Citrulline => N-(L-Arginino)succinate. Reaction R01954 (HALLA_05475), as in step 2 of module M00844.
5. N-(L-Arginino)succinate => L-Arginine. Reaction R01086 (HALLA_05480), as in step 3 of module M00844.
6. L-Arginine => CO2 + Ammonia. Reaction R13308. No gene is listed for this step.

## Further reactions
* N-Acetyl-L-citrulline => L-Citrulline. N-Acetyl-L-citrulline + H2O <=> Acetate + L-Citrulline (R09107, EC 3.5.1.16). Catalysed by acetylornithine deacetylase: HALLA_18210.
* N-Acetylornithine => L-Ornithine. N-Acetylornithine + H2O <=> Acetate + L-Ornithine (R00669, EC 3.5.1.16). Catalysed by acetylornithine deacetylase: HALLA_18210.
* L-Arginine => L-Ornithine + Urea. L-Arginine + H2O <=> L-Ornithine + Urea (R00551, EC 3.5.3.1). Catalysed by arginase: HALLA_15660.
* L-Glutamate <=> Ammonia. L-Glutamate + NAD+ + H2O <=> 2-Oxoglutarate + Ammonia + NADH + H+ (R00243, EC 1.4.1.3). Catalysed by glutamate dehydrogenase (NAD(P)+): HALLA_10295, HALLA_15945.
* L-Glutamate <=> Ammonia. L-Glutamate + NADP+ + H2O <=> 2-Oxoglutarate + Ammonia + NADPH + H+ (R00248, EC 1.4.1.3). Catalysed by glutamate dehydrogenase (NAD(P)+): HALLA_10295, HALLA_15945.
* L-Glutamine => Ammonia. L-Glutamine + H2O <=> L-Glutamate + Ammonia (R00256, EC 3.5.1.2, 6.3.5.5). Catalysed by carbamoyl-phosphate synthase large subunit: HALLA_16280; carbamoyl-phosphate synthase small subunit: HALLA_08485; phosphoribosylformylglycinamidine synthase subunit PurQ / glutaminase: HALLA_06700.
* Urea => Ammonia + HCO3-. Urea + 2 H2O <=> HCO3- + 2 Ammonia (R13420, EC 3.5.1.5). Catalysed by urease subunit alpha: ureC (HALLA_10645); urease subunit beta: HALLA_10640; urease subunit gamma: HALLA_10650.
* 2-Oxoglutarate => L-Glutamate. L-Aspartate + 2-Oxoglutarate <=> Oxaloacetate + L-Glutamate (R00355, EC 2.6.1.1). Catalysed by aspartate aminotransferase: HALLA_09070, HALLA_12690.

## Other genes on the map
* HALLA_05485: biosynthetic carrier protein [K05826]

## Compounds on the reference map, across all species
CO2; Ammonia; L-Glutamate; 2-Oxoglutarate; L-Aspartate; L-Arginine; L-Glutamine; L-Ornithine; Urea; Fumarate; Carbamoyl phosphate; HCO3-; L-Citrulline; N-Acetylornithine; N-Acetyl-L-glutamate; Urea-1-carboxylate; N-Acetyl-L-glutamate 5-semialdehyde; N-(L-Arginino)succinate; N-Acetyl-L-glutamate 5-phosphate; N-Acetyl-L-citrulline; LysW-L-glutamate; LysW-L-glutamyl 5-phosphate; LysW-L-glutamate 5-semialdehyde; LysW-L-ornithine

## Modules complete in this genome
* Ornithine biosynthesis, mediated by LysW, glutamate => ornithine (M00763)
* Arginine biosynthesis, ornithine => arginine (M00844)

## Related pathways
* Citrate cycle (TCA cycle); Pyrimidine metabolism; Alanine, aspartate and glutamate metabolism; Arginine and proline metabolism; D-Amino acid metabolism; Nitrogen metabolism
